A KEGG organism pathway
Organism: Raphanus sativus (radish) (Eukaryotes > Plants > Eudicots > Mustard family)
Genes are placed on KEGG's reference pathway by orthology. The organism may not use every step.

## Reaction sequence 1
(1) L-Glutamate => 4-Aminobutanoate. L-Glutamate <=> 4-Aminobutanoate + CO2 (R00261, EC 4.1.1.15). Catalysed by glutamate decarboxylase: 108810713, 108846491, 108817761, 108844708, 108814303, 108827601, 108859795, 108809698, 108862789, 130501324, 130501862, 130509391.
(2) 4-Aminobutanoate <=> Succinate semialdehyde. 4-Aminobutanoate + Pyruvate <=> Succinate semialdehyde + L-Alanine (R10178, EC 2.6.1.96). Catalysed by 4-aminobutyrate---pyruvate transaminase: 108836244, 108833499, 108806639.
(3) Succinate semialdehyde => Succinate. Succinate semialdehyde + NAD+ + H2O <=> Succinate + NADH + H+ (R00713, EC 1.2.1.24). Catalysed by succinate-semialdehyde dehydrogenase, mitochondrial: 108828106.

## Reaction sequence 2 (genes listed for only part of it)
(1) Acetyl-CoA <=> Acetoacetyl-CoA. 2 Acetyl-CoA <=> CoA + Acetoacetyl-CoA (R00238, EC 2.3.1.9). Catalysed by acetyl-CoA C-acetyltransferase: 108823522, 108828420, 108855381.
(2) Acetoacetyl-CoA + Acetyl-CoA => (S)-3-Hydroxy-3-methylglutaryl-CoA. (S)-3-Hydroxy-3-methylglutaryl-CoA + CoA <=> Acetyl-CoA + H2O + Acetoacetyl-CoA (R01978, EC 2.3.3.10). Catalysed by hydroxymethylglutaryl-CoA synthase: 108829615, 108823362.
(3) (S)-3-Hydroxy-3-methylglutaryl-CoA => Acetoacetate + Acetyl-CoA. (S)-3-Hydroxy-3-methylglutaryl-CoA <=> Acetyl-CoA + Acetoacetate (R01360, EC 4.1.3.4). Catalysed by hydroxymethylglutaryl-CoA lyase: 108830267, 108809005, 108845940.
(4) Acetoacetate <=> (R)-3-Hydroxybutanoate. Reaction R01361. No gene is listed for this step.
(5) From the product of step 3: Acetoacetate => Acetone. Reaction R01366. No gene is listed for this step.

## Further reactions
* Pyruvate => (S)-2-Acetolactate. (S)-2-Acetolactate + CO2 <=> 2 Pyruvate (R00226, EC 2.2.1.6). Catalysed by acetolactate synthase I/II/III large subunit: 108842604, 108833498; acetolactate synthase I/III small subunit: 108843884, 108806213, 108839625, 108854208.
* Butanoic acid => Butanoyl-CoA. ATP + Butanoic acid + CoA <=> AMP + Diphosphate + Butanoyl-CoA (R01176, EC 6.2.1.2). Catalysed by acetate/butyrate---CoA ligase: 108834635.
* Crotonoyl-CoA <=> (S)-3-Hydroxybutanoyl-CoA. (S)-3-Hydroxybutanoyl-CoA <=> Crotonoyl-CoA + H2O (R03026, EC 4.2.1.17). Catalysed by enoyl-CoA hydratase: 108848723, 108848725.
* (S)-3-Hydroxybutanoyl-CoA <=> Acetoacetyl-CoA. (S)-3-Hydroxybutanoyl-CoA + NADP+ <=> Acetoacetyl-CoA + NADPH + H+ (R01976, EC 1.1.1.157). Catalysed by 3-hydroxybutyryl-CoA dehydrogenase: 108856791.
* 2-Oxoglutarate => 2-Hydroxyglutarate. 2-Hydroxyglutarate + FAD <=> 2-Oxoglutarate + FADH2 (R03534, EC 1.1.99.2). Catalysed by 2-hydroxyglutarate dehydrogenase: 108856716.
* 4-Hydroxybutanoic acid <=> Succinate semialdehyde. 4-Hydroxybutanoic acid + NADP+ <=> Succinate semialdehyde + H+ + NADPH (R09281, EC 1.1.1.-). Catalysed by glyoxylate/succinic semialdehyde reductase: 108835198.

## Compounds on the reference map, across all species
Pyruvate; Acetyl-CoA; L-Glutamate; 2-Oxoglutarate; Succinate; Succinyl-CoA; Fumarate; Methanol; Butanoyl-CoA; Acetoacetate; Acetone; Succinate semialdehyde; Butanoic acid; Acetoacetyl-CoA; 4-Aminobutanoate; (S)-3-Hydroxy-3-methylglutaryl-CoA; (R)-Malate; Diacetyl; (R)-Acetoin; Crotonoyl-CoA; 4-Hydroxybutanoic acid; (R)-3-Hydroxybutanoate; (S)-3-Hydroxybutanoyl-CoA; Maleic acid; Butanal; (S)-Acetoin; Propan-2-ol; Vinylacetyl-CoA; Glutaconyl-1-CoA; Butanoylphosphate; 2-Hydroxyglutarate; (R,R)-Butane-2,3-diol; (S,S)-Butane-2,3-diol; 2-Hydroxyglutaryl-CoA; (R)-3-Hydroxybutanoyl-CoA; (R)-3-((R)-3-Hydroxybutanoyloxy)butanoate; (S)-2-Acetolactate; 1-Butanol; Poly-beta-hydroxybutyrate; 3-Butynoate; 3-Butyn-1-al; 3-Butyn-1-ol; 4-Hydroxybutyryl-CoA; Methyl acetate; meso-2,3-Butanediol; Propane; Butane

Name of this pathway: Butanoate metabolism - Raphanus sativus (radish)
KEGG pathway rsz00650
Class: Metabolism > Carbohydrate metabolism

## Modules complete in this genome
* GABA (gamma-Aminobutyrate) shunt (M00027)

## Related pathways
* Glycolysis / Gluconeogenesis; Citrate cycle (TCA cycle); Alanine, aspartate and glutamate metabolism; Arginine and proline metabolism; Pyruvate metabolism; Vitamin B6 metabolism
